L-valine degradation in Blastomonas ursincola

Class: Amino-acid degradation. Proteins placed by automatic annotation (unreviewed entries).

Member: 3-hydroxyisobutyrate dehydrogenase (EC 1.1.1.31). Genes: mmsB (FG486_09865, A0A7V8U8P2)
  3-hydroxy-2-methylpropanoate + NAD(+) = 2-methyl-3-oxopropanoate + NADH + H(+) [RHEA:17681]
